Pathway: Galactose metabolism - Agrococcus sp. SGAir0287
KEGG pathway agg00052
Organism: Agrococcus sp. SGAir0287 (Prokaryotes > Bacteria > Actinomycetota > Agrococcus)
The steps and any description are KEGG's general ones. This genome's genes are matched to them by orthology.
Class: Metabolism > Carbohydrate metabolism

Reactions:
D-Galactose <=> alpha-D-Galactose (R10619, EC 5.1.3.3). Catalysed by aldose 1-epimerase: C1N71_11295.
D-Tagatose 6-phosphate <=> D-Tagatose 1,6-bisphosphate. D-Tagatose 6-phosphate + ATP <=> D-Tagatose 1,6-bisphosphate + ADP (R03236, EC 2.7.1.11). Catalysed by ATP-dependent phosphofructokinase / diphosphate-dependent phosphofructokinase: C1N71_05310.
Galactitol => Galactitol 1-phosphate. Galactitol + Protein N(pi)-phospho-L-histidine <=> Galactitol 1-phosphate + Protein histidine (R05570, EC 2.7.1.200). Catalysed by galactitol PTS system EIIA component: C1N71_11085; galactitol PTS system EIIB component: C1N71_11090; galactitol PTS system EIIC component: C1N71_11095.
alpha-D-Glucose <=> alpha-D-Glucose 6-phosphate. ATP + alpha-D-Glucose <=> ADP + alpha-D-Glucose 6-phosphate (R01786, EC 2.7.1.2). Catalysed by glucokinase: C1N71_01440, C1N71_11450.
Sucrose => D-Glucose + D-Fructose. Sucrose + H2O <=> D-Fructose + D-Glucose (R00801, EC 3.2.1.20). Catalysed by alpha-glucosidase: C1N71_02815.
D-Glucose 1-phosphate <=> UDP-glucose. UTP + D-Glucose 1-phosphate <=> Diphosphate + UDP-glucose (R00289, EC 2.7.7.9). Catalysed by UTP--glucose-1-phosphate uridylyltransferase: galU (C1N71_10885).
D-Glucose 1-phosphate <=> alpha-D-Glucose 6-phosphate (R00959, EC 5.4.2.2). Catalysed by phosphoglucomutase: C1N71_02155.
